Cell wall organisation > cellulose > cellulose-hemicellulose network assembly > regulatory protein (KOBITO)
Spirodela polyrhiza, MapMan bin assignment (PLAZA 5.0)

Identifier: 21.1.2.3
Parent bin: Cell wall organisation > cellulose > cellulose-hemicellulose network assembly

Genes assigned to this bin (1):
- Spipo18G0017000
